Organism: Homo sapiens
Evidence: text mining, prediction, high-throughput screens or automatic expansion of pathway diagrams; not curated as such by hand

Text-mined or predicted regulation:
[this gene product] ([this gene product]) induces transcription of [this gene product] [ExTRI; PMID 11005378]
NR0B2 (Nuclear receptor subfamily 0 group B member 2) induces transcription of [this gene product] [ExTRI; PMID 22362755]
Transcription factors without a cited paper, each regulates transcription of [this gene product]: CEBPA, E2F1, ETS1, FOXA1, GATA2, GATA3, MITF, TFAP2C [PAZAR, DoRothEA confidence D]; CTCF [ARACNe-GTEx, HOCOMOCO, JASPAR, PAZAR, DoRothEA confidence B]; SPI1, VDR [HOCOMOCO, PAZAR, DoRothEA confidence C]

Target: MTF1
Identifier: Q14872
Protein name: Metal regulatory transcription factor 1